choline biosynthesis III

Organism: Salvia miltiorrhiza Bunge
Source: RedsageCyc enzyme list, placed on PMN pathways by enzyme name (computationally predicted pathway/genome database)

Identifier: PWY-3561
Pathway class: Choline Biosynthesis
Part of: superpathway of choline biosynthesis
Evidence in the reference record: computational

Summary (from the reference record of this pathway):
General information: Choline is a fundamental metabolite in plants because of its contribution to the synthesis of the membrane phospholipid phosphatidylcholine, which accounts for 40 to 60% of lipids in non-plastid plant membranes [PMID 12215503]. Choline is also a precursor for the formation of glycine betaine (glycine betaine biosynthesis III (plants)) in certain plants such as spinach, where this osmoprotectant is accumulated and confers also tolerance to salinity, drought, and other environmental stresses. In addition choline has been recognized as an essential nutrient for humans [PMID 11481443]. The choline biosynthetic pathway enables plants to decouple choline synthesis from lipid metabolism (Kennedy pathway - diacylglycerol and triacylglycerol biosynthesis) and provides them with the metabolic flexibility to adapt to environmental conditions where large and variable amounts of choline are beneficial for survival [PMID 11461929]. Pathway information: The first step in choline biosynthesis is the direct decarboxylation of serine to ethanolamine [PMID 11461929], which is catalyzed by a serine decarboxylase unique to plants [PMID 14634155]. Ethanolamine is widely recognized as the entrance compound to choline biosynthesis. The pathway variant displayed (nucleotide pathway) represents the biosynthetic route as found in diverse plant families. The synthesis of choline from ethanolamine may take place at three parallel pathways, where three consecutive N-methylation steps are carried out either on free-bases, phospho-bases [PMID 10799484], phosphatidyl-bases [PMID 11481443] or a mixture of the latter. The synthesis of intermediates on both the phospho-base and phosphatidyl-base level includes the nucleotide pathway via CDP-phosphoaminoalcohol and the methylation pathway. However, it has been pointed out that the synthesis of phosphatidylethanolamine and phosphatidylcholine is characterized by a high degree of interaction and furcation on the various levels of arising intermediates. Consequently, it has been assumed that the reactions embedded in the nucleotide and methylation pathways may be two characteristics of one overall phosphoaminoalcohol pathway for the formation of phosphatidylcholine in plants. The release of choline from the different pathway levels is also species-specific. Phosphocholine can either be directly dephosphorylated to release choline as observed in spinach [PMID 12232019] or incorporated into phosphatidylcholine with the subsequent release of choline, as in tobacco [PMID 10806254]. The latter reaction has been shown to be specifically catalyzed by phospholipase D (phospholipases) in castor bean [PMID 8051126]. Although a well-defined physiological role of phospholipase D (PLD) still await further research, progress has been made to assign some members of the heterogeneous family of PLD's to distinct cellular functions. The remaining enzymes involved in this pathway, phosphoaminoalcohol cytidylyltransferase and CDP-aminoalcohol phosphotransferase, cover a broader spectrum of substrates. This may be beneficial to process the heterogeneous mixture of possible substrates but it also indicates that the pathway flux is probably controlled more upstream.

Reaction steps:
1. H+ + phosphocholine + CTP => CDP-choline + diphosphate (EC 2.7.7.15; 2.7.7.15-RXN)
   enzyme: CTP:phosphocholine cytidylyltransferase, encoded by SMIL_00012932, SMIL_00023066, SMIL_00023067, SMIL_00021902
2. a 1,2-diacyl-sn-glycerol + CDP-choline => a phosphatidylcholine + CMP + H+ (EC 2.7.8.2; RXN-5781)
   enzyme: diacylglycerol cholinephosphotransferase, encoded by SMIL_00007984, SMIL_00004289, SMIL_00012760, SMIL_00012762
3. a phosphatidylcholine + H2O => a phosphatidate + choline + H+ (EC 3.1.4.4; PHOSCHOL-RXN)
   enzyme: phosphatidylcholine cholineesterase, encoded by SMIL_00010841, SMIL_00020958, SMIL_00012141, SMIL_00013854, SMIL_00004688, SMIL_00028474, SMIL_00023996, SMIL_00013930, SMIL_00015200, SMIL_00006467, SMIL_00016304, SMIL_00008711, SMIL_00012419, SMIL_00009811, SMIL_00015882, SMIL_00006167

Genes (24): SMIL_00012932, SMIL_00023066, SMIL_00023067, SMIL_00021902, SMIL_00007984, SMIL_00004289, SMIL_00012760, SMIL_00012762, SMIL_00010841, SMIL_00020958, SMIL_00012141, SMIL_00013854, SMIL_00004688, SMIL_00028474, SMIL_00023996, SMIL_00013930, SMIL_00015200, SMIL_00006467, SMIL_00016304, SMIL_00008711, SMIL_00012419, SMIL_00009811, SMIL_00015882, SMIL_00006167
